L-phenylalanine biosynthesis in Atribacter laminatus

Class: Amino-acid biosynthesis. Proteins placed by automatic annotation (unreviewed entries).

Other members. Genes: aroF_1 (RT761_02123, A0A7T1F3Z5)
